Organism: Sinorhizobium fredii NGR234. Proteins placed by automatic annotation (unreviewed entries).

Sub-pathway: L-histidine from 5-phospho-alpha-D-ribose 1-diphosphate
Step 5 of 9: imidazole glycerol-phosphate synthase (EC 4.3.2.10); glutaminase (EC 3.5.1.2). Genes: hisH (NGR_c34020, C3MBC3)
  5-[(5-phospho-1-deoxy-D-ribulos-1-ylimino)methylamino]-1-(5-phospho-beta-D-ribosyl)imidazole-4-carboxamide + L-glutamine = D-erythro-1-(imidazol-4-yl)glycerol 3-phosphate + 5-amino-1-(5-phospho-beta-D-ribosyl)imidazole-4-carboxamide + L-glutamate + H(+) [RHEA:24793]
  L-glutamine + H2O = L-glutamate + NH4(+) [RHEA:15889]
Step 7 of 9: histidinol-phosphate transaminase (EC 2.6.1.9). Genes: hisC (NGR_c32780, C3MAL5), hisC (NGR_c27080, C3MHV5)
  L-histidinol phosphate + 2-oxoglutarate = 3-(imidazol-4-yl)-2-oxopropyl phosphate + L-glutamate [RHEA:23744]
Step 8 of 9: histidinol-phosphatase (EC 3.1.3.15). Genes: NGR_c28730 (C3MIQ6)
  L-histidinol phosphate + H2O = L-histidinol + phosphate [RHEA:14465]
Step 9 of 9: histidinol dehydrogenase (EC 1.1.1.23). Genes: hisD2 (NGR_c02240, C3MFX2)
  L-histidinol + 2 NAD(+) + H2O = L-histidine + 2 NADH + 3 H(+) [RHEA:20641]

Pathway: L-histidine biosynthesis (amino-acid biosynthesis) in Sinorhizobium fredii NGR234.
